Protein modification > phosphorylation > CMGC protein kinase superfamily > CK-II protein kinase heterodimer > regulatory subunit beta
Utricularia gibba, MapMan bin assignment (PLAZA 5.0)

Identifier: 18.4.3.9.2
Parent bin: Protein modification > phosphorylation > CMGC protein kinase superfamily > CK-II protein kinase heterodimer

Genes assigned to this bin (3):
- unitig_0.g1336
- unitig_22.g5408
- unitig_8.g3847
